A KEGG organism pathway
Organism: Kwoniella pini (Eukaryotes > Fungi > Basidiomycetes > Tremellomycetes)
Derived from the reference map by orthology, which does not show that the pathway is active here.

Genes:
* I206_102545 (30171265): (RefSeq) uncharacterized protein [K03657; EC 5.6.2.4]
* I206_100218 (30169476): (RefSeq) uncharacterized protein [K10858]
* I206_105646 (30171823): (RefSeq) uncharacterized protein [K08734]
* I206_100979 (30168716): (RefSeq) uncharacterized protein [K08737]
* I206_106469 (30175643): (RefSeq) uncharacterized protein [K08735]
* I206_102599 (30171322): (RefSeq) uncharacterized protein [K08736]
* I206_104542 (30170443): (RefSeq) uncharacterized protein [K08739]
* I206_100571 (30169123): (RefSeq) uncharacterized protein [K10754]

Name of this pathway: Mismatch repair - Kwoniella pini
KEGG pathway kpin03430
Class: Genetic Information Processing > Replication and repair
